Organism: Cicer arietinum ICC4958
Source: Carietinum_icc4958Cyc enzyme list, placed on PMN pathways by enzyme name (computationally predicted pathway/genome database)

Reaction steps:
1. pyruvate + phosphate + ATP <=> H+ + phosphoenolpyruvate + AMP + diphosphate (EC 2.7.9.1)
   enzyme: pyruvate phosphate dikinase, encoded by Ca_19087
2. phosphoenolpyruvate + hydrogen carbonate => phosphate + oxaloacetate (EC 4.1.1.31)
   enzyme: phosphoenolpyruvate carboxylase, encoded by Ca_00578, Ca_00982, Ca_26246, Ca_27837, Ca_04014, Ca_29177, Ca_10056, Ca_21148, Ca_21149, Ca_21150, Ca_18577
3. acetyl-CoA + H2O + oxaloacetate => citrate + coenzyme A + H+ (EC 2.3.3.3, 2.3.3.16, 2.3.3.1)
   enzyme: citrate synthase, encoded by Ca_24086, Ca_24814, Ca_01605, Ca_29533, Ca_12502
4. citrate <=> cis-aconitate + H2O (EC 4.2.1.3)
   enzyme: aconitase, encoded by Ca_23437, Ca_00707, Ca_28934, Ca_17969
5. cis-aconitate + H2O <=> D-threo-isocitrate (EC 4.2.1.3)
   enzyme: aconitase, encoded by Ca_23437, Ca_00707, Ca_28934, Ca_17969
6. D-threo-isocitrate + NADP+ <=> 2-oxoglutarate + CO2 + NADPH (EC 1.1.1.42)
   enzyme: isocitrate dehydrogenase, encoded by Ca_23376, Ca_25504, Ca_14905, Ca_26952, Ca_28568, Ca_03479, Ca_28984, Ca_10858, Ca_04939
7. NAD+ + D-threo-isocitrate => 2-oxoglutarate + NADH + CO2 (EC 1.1.1.286, 1.1.1.41)
   enzyme: isocitrate dehydrogenase, encoded by Ca_23376, Ca_25504, Ca_14905, Ca_26952, Ca_28568, Ca_03479, Ca_28984, Ca_10858, Ca_04939
   follows step 5
8. 2-oxoglutarate + L-glutamine + 2 reduced ferredoxin [iron-sulfur] cluster + 2 H+ => 2 L-glutamate + 2 oxidized ferredoxin [iron-sulfur] cluster (EC 1.4.7.1)
   enzyme: glutamate dehydrogenase (ferredoxin), encoded by Ca_06898, Ca_28642
   follows step 6
9. ammonium + L-glutamate + ATP => H+ + L-glutamine + ADP + phosphate (EC 6.3.1.2)
   enzyme: glutamine synthetase, encoded by Ca_15356, Ca_28358, Ca_16424, Ca_20946, Ca_11384, Ca_22887

Genes (38): Ca_19087, Ca_00578, Ca_00982, Ca_26246, Ca_27837, Ca_04014, Ca_29177, Ca_10056, Ca_21148, Ca_21149, Ca_21150, Ca_18577, Ca_24086, Ca_24814, Ca_01605, Ca_29533, Ca_12502, Ca_23437, Ca_00707, Ca_28934, Ca_17969, Ca_23376, Ca_25504, Ca_14905, Ca_26952, Ca_28568, Ca_03479, Ca_28984, Ca_10858, Ca_04939, Ca_06898, Ca_28642, Ca_15356, Ca_28358, Ca_16424, Ca_20946, Ca_11384, Ca_22887

Pathway name: L-glutamine biosynthesis III

Identifier: PWY-6549
Synonyms: L-glutamine biosynthesis (nitrogen remobilization from senescing leaves); glutamine biosynthesis (nitrogen remobilization from senescing leaves)
Pathway class: L-glutamine Biosynthesis
Linked pathways: pyruvate -> alanine degradation III
Evidence in the reference record: experimental
References: PMID 20202167

Summary (from the reference record of this pathway):
General Background In plants, the protein levels in seeds influence seed survival in natural settings and help determine the seeds' nutritional value and processing properties when they are grown for human and animal consumption. A large fraction of this protein content may be derived from the remobilization of nitrogen from proteins in senescing leaves [PMID 11244107, 16690166, 17244043]. This nitrogen can be transported in the form of amino acids, prinicipally glutamine, through the phloem. Improving the efficiency of this process could lead to the production of seed-based crops with higher protein levels [PMID 20202167]. One of the enzymes in this pathway, pyruvate, orthodiphosphate dikinase (PPDK), plays a prominent role in photosynthesis in C4 plants such as Zea mays (maize), yet it is also expressed in C3 plants, such as Arabidopsis thaliana col. This pathway may help to explain the physiological function of PPDK in C3 plants [PMID 20202167]. Interestingly, in all plant species studied to date, both a cytosolic and a chloroplastic isoform of the PPDK enzyme are generated from alternative promoters upstream of the same chromosomal locus. Over-expression of the cytosolic form of this enzyme in Arabidopsis during senescence can lead to an increase in seed weight and seed nitrogen content indicating that this form of the enzyme may be important for nitrogen remobilization [PMID 20202167]. About This Pathway Portions of this pathway likely occurs in several subcellular compartments, notably, the cytosol, mitochondria, and chloroplast. The pyruvate that initally feeds into this pathway may be derived from the deamination of some amino acids, such as threonine, glycine, serine, alanine, and cysteine. Starting with pyruvate, after the sequential activities of cytosolic PPDK and PEP carboxylase, the oxaloacetate (OAA) produced can flow into the TCA cycle in the mitochondria where it can be converted to citrate. The citrate may be metabolized in the mitochondria or the cytosol by aconitase. The subsequent transformation of isocitrate into 2-oxoglutarate can be catalyzed by NAD+-dependent isocitrate dehydrogenase in the mitochondria [PMID 16527867] or by NADP+-dependent isocitrate dehydrogenase in the cytosol [PMID 20199623, 20202167]. In the chloroplast, this 2-oxoglutarate carbon skeleton can then be transformed into a nitrogen-transporting amino acid by the activities of glutamate synthase and glutamine synthase. The resulting L-glutamine can then be exported to seeds through the phloem [PMID 20202167].
